Nutrient uptake > nitrogen assimilation
Davidia involucrata, MapMan bin assignment (PLAZA 5.0)

Identifier: 25.1
Parent bin: Nutrient uptake
Child terms with annotated genes: Nutrient uptake > nitrogen assimilation > systemic nitrogen signalling (10); Nutrient uptake > nitrogen assimilation > nitrate uptake system (17); Nutrient uptake > nitrogen assimilation > nitrate assimilation (4); Nutrient uptake > nitrogen assimilation > ammonium assimilation (7); Nutrient uptake > nitrogen assimilation > glutamate deamination (6); Nutrient uptake > nitrogen assimilation > aspartate aminotransferase (7)

Nutrient uptake > nitrogen assimilation > systemic nitrogen signalling (10):
Dinv16315, Dinv19852, Dinv22030, Dinv29970, Dinv29971, Dinv39336, Dinv39871, Dinv39872, Dinv41781, Dinv44905

Nutrient uptake > nitrogen assimilation > nitrate uptake system (17):
Dinv10486 Dinv14735 Dinv15256 Dinv16502 Dinv20592 Dinv21124 Dinv24815 Dinv33464 Dinv34695 Dinv34696 Dinv35777 Dinv37495 Dinv38519 Dinv38653 Dinv38810 Dinv39118 Dinv43618

Nutrient uptake > nitrogen assimilation > nitrate assimilation (4):
- Dinv03539
- Dinv03541
- Dinv27378
- Dinv42160

Nutrient uptake > nitrogen assimilation > ammonium assimilation (7):
- Dinv09721
- Dinv19046
- Dinv28184
- Dinv29294
- Dinv35322
- Dinv38364
- Dinv44467

Nutrient uptake > nitrogen assimilation > glutamate deamination (6):
Dinv30399, Dinv34532, Dinv37933, Dinv37015, Dinv16895, Dinv14578

Nutrient uptake > nitrogen assimilation > aspartate aminotransferase (7):
Dinv30260, Dinv14232, Dinv03422, Dinv25305, Dinv12375, Dinv06491, Dinv36650
